MapMan bin: Lipid metabolism > lipid degradation > fatty acid degradation
Species: Musa acuminata
Database: MapMan bin assignment (PLAZA 5.0)
Identifier: 5.7.3
Parent bin: Lipid metabolism > lipid degradation
Child terms with annotated genes: Lipid metabolism > lipid degradation > fatty acid degradation > peroxisomal long-chain acyl-CoA synthetase (LACS6/7) (1); Lipid metabolism > lipid degradation > fatty acid degradation > core beta-oxidation (13); Lipid metabolism > lipid degradation > fatty acid degradation > alternative beta-oxidation (2); Lipid metabolism > lipid degradation > fatty acid degradation > alpha-oxidation (2); Lipid metabolism > lipid degradation > fatty acid degradation > auxiliary degradation activities (6); Lipid metabolism > lipid degradation > fatty acid degradation > glyoxylate cycle (12)

Lipid metabolism > lipid degradation > fatty acid degradation > peroxisomal long-chain acyl-CoA synthetase (LACS6/7) (1):
Ma08_g24810

Lipid metabolism > lipid degradation > fatty acid degradation > core beta-oxidation (13):
Ma01_g08740, Ma02_g03660, Ma02_g16990, Ma02_g24010, Ma03_g00220, Ma03_g13720, Ma03_g25310, Ma06_g07500, Ma07_g14330, Ma08_g12620, Ma08_g21270, Ma08_g21910, Ma11_g15660

Lipid metabolism > lipid degradation > fatty acid degradation > alternative beta-oxidation (2):
Ma08_g30510, Ma11_g06910

Lipid metabolism > lipid degradation > fatty acid degradation > alpha-oxidation (2):
Ma09_g16290, Ma09_g18930

Lipid metabolism > lipid degradation > fatty acid degradation > auxiliary degradation activities (6):
Ma01_g07210, Ma02_g03420, Ma03_g24860, Ma07_g23950, Ma08_g10870, Ma10_g06630

Lipid metabolism > lipid degradation > fatty acid degradation > glyoxylate cycle (12):
Ma09_g30860 Ma05_g00640 Ma05_g01950 Ma08_g29380 Ma09_g11440 Ma09_g15890 Ma11_g15280 Ma04_g01300 Ma03_g03470 Ma03_g08210 Ma10_g14270 Ma11_g01080
